Organism: Arabidopsis thaliana

Receptors in cell-cell communication lists:
- AGP2 (Classical arabinogalactan protein 2): listed by PlantPhoneDB; from STRING

Ligand: RALFL8
Protein name: Protein RALF-like 8